Protein ubiquitination in Hyaloscypha hepaticicola

Class: Protein modification. Proteins placed by automatic annotation (unreviewed entries).

Other members. Genes: NA56DRAFT_58259 (A0A2J6PD88), NA56DRAFT_482409 (A0A2J6PER2), NA56DRAFT_753914 (A0A2J6PMX1), NA56DRAFT_608079 (A0A2J6PQ30), NA56DRAFT_648239 (A0A2J6PVQ7), NA56DRAFT_704004 (A0A2J6Q3I7), NA56DRAFT_625206 (A0A2J6Q718), NA56DRAFT_702218 (A0A2J6Q842), NA56DRAFT_657318 (A0A2J6QAG0), NA56DRAFT_34955 (A0A2J6QDM0), NA56DRAFT_618454 (A0A2J6QH78), NA56DRAFT_654068 (A0A2J6QLT7), NA56DRAFT_743755 (A0A2J6QMF5), NA56DRAFT_614265 (A0A2J6QPD5), NA56DRAFT_639997 (A0A2J6QQ09)
